One subsystem of phaeogem Laminaria digitata MALE, a genome-scale metabolic model of Laminaria digitata: 6 reactions and 42 genes.

1. L-Aspartate-4-semialdehyde:NADP+ oxidoreductase (phosphorylating)
   L-aspartate 4-semialdehyde + phosphate + NADP+ ⇌ L-aspartyl-4-phosphate + NADPH + H+  (cytosol)
   Genes: (L_digitata_M_contig51649_1_1 and L_digitata_M_contig106350_2_1) or (L_digitata_M_contig130357_1_1) or (L_digitata_M_contig138856_1_1) or (L_digitata_M_contig147183_1_1)

2. ATP:L-aspartate 4-phosphotransferase
   L-aspartate + ATP → L-aspartyl-4-phosphate + ADP  (cytosol)
   Genes: (L_digitata_M_contig59969_1_1 and L_digitata_M_contig97217_1_1) or (L_digitata_M_contig11798_2_1 and L_digitata_M_contig56858_1_1) or (L_digitata_M_contig64876_1_1 and L_digitata_M_contig59969_1_1 and L_digitata_M_contig97217_1_1) or (L_digitata_M_contig16060_1_1) or (L_digitata_M_contig56858_1_1) or (L_digitata_M_contig14932_2_1) or (L_digitata_M_contig66024_1_1) or (L_digitata_M_contig64876_1_1) or (L_digitata_M_contig11798_2_1) or (L_digitata_M_contig26428_2_1) or (L_digitata_M_contig122669_1_1) or (L_digitata_M_contig142590_1_1) or (L_digitata_M_contig150892_1_1)

3. meso-2,6-Diaminoheptanedioate carboxy-lyase
   meso-diaminopimelate + H+ → L-lysine + CO2  (cytosol)
   Genes: (L_digitata_M_contig1798_5_1 and L_digitata_M_contig67924_2_1 and L_digitata_M_contig64323_2_1 and L_digitata_M_contig129683_1_1 and L_digitata_M_contig28049_2_1) or (L_digitata_M_contig4147_1_1) or (L_digitata_M_contig67924_2_1 and L_digitata_M_contig64323_2_1 and L_digitata_M_contig28049_2_1 and L_digitata_M_contig129683_1_1) or (L_digitata_M_contig1798_5_1) or (L_digitata_M_contig28049_2_1) or (L_digitata_M_contig67924_2_1 and L_digitata_M_contig64323_2_1) or (L_digitata_M_contig145183_1_1)

4. L-Aspartate-4-semialdehyde hydro-lyase (adding pyruvate and
   pyruvate + L-aspartate 4-semialdehyde → (2S,4S)-4-hydroxy-2,3,4,5-tetrahydrodipicolinate + H2O + H+  (cytosol)
   Genes: (L_digitata_M_contig106084_1_1 and L_digitata_M_contig107517_1_1 and L_digitata_M_contig89294_3_1) or (L_digitata_M_contig13587_1_1) or (L_digitata_M_contig12085_1_1) or (L_digitata_M_contig10193_1_1) or (L_digitata_M_contig120042_1_1) or (L_digitata_M_contig13587_1_1 and L_digitata_M_contig54856_2_1 and L_digitata_M_contig73191_1_1 and L_digitata_M_contig131936_1_1 and L_digitata_M_contig154181_1_1 and L_digitata_M_contig129679_1_1 and L_digitata_M_contig102063_2_1) or (L_digitata_M_contig54856_2_1 and L_digitata_M_contig102063_2_1) or (L_digitata_M_contig87209_1_1) or (L_digitata_M_contig106084_1_1 and L_digitata_M_contig89294_3_1) or (L_digitata_M_contig154181_1_1) or (L_digitata_M_contig131936_1_1) or (L_digitata_M_contig73191_1_1) or (L_digitata_M_contig125490_1_1)

5. RXN-14014
   (2S,4S)-4-hydroxy-2,3,4,5-tetrahydrodipicolinate + NAD(P)H + H+ → (S)-2,3,4,5-tetrahydrodipicolinate + NAD(P)+ + H2O  (cytosol)
   Genes: (L_digitata_M_contig129293_1_1 and L_digitata_M_contig146612_1_1) or (L_digitata_M_contig146612_1_1) or (L_digitata_M_contig129293_1_1) or (L_digitata_M_contig73191_2_1)

6. rxn03012
   H+ + (S)-2,3,4,5-tetrahydrodipicolinate + H2O ⇌ L-α-amino-ε-keto-pimelate  (cytosol)

Subsystem: L-lysine biosynthesis III